Organism: Solanum lycopersicum

Ligands in cell-cell communication lists:
K4BCW6: listed by PlantPhoneDB; from orthologs
K4CFJ6: listed by PlantPhoneDB; from orthologs
SlArf: listed by PlantPhoneDB; from orthologs

Receptor: K4BTF5